L-arabinose degradation via L-ribulose in Amphibacillus marinus

Class: Carbohydrate degradation. Proteins placed by automatic annotation (unreviewed entries).

Sub-pathway: D-xylulose 5-phosphate from L-arabinose (bacterial route)
Step 1 of 3: L-arabinose isomerase (EC 5.3.1.4). Genes: araA (SAMN04488134_104170, A0A1H8MIT4)
  beta-L-arabinopyranose = L-ribulose [RHEA:14821]
